A KEGG organism pathway
Organism: Abyssogena phaseoliformis symbiont (Prokaryotes > Bacteria > other Gammaproteobacteria > unclassified Gammaproteobacteria)
Derived from the reference map by orthology, which does not show that the pathway is active here.

## Reaction sequence 1
1) 3-Phospho-D-glycerate => 3-Phosphonooxypyruvate. 3-Phospho-D-glycerate + NAD+ <=> 3-Phosphonooxypyruvate + NADH + H+ (R01513, EC 1.1.1.95). Catalysed by D-3-phosphoglycerate dehydrogenase / 2-oxoglutarate reductase: serA (CVPH_0556).
2) 3-Phosphonooxypyruvate => O-Phospho-L-serine. O-Phospho-L-serine + 2-Oxoglutarate <=> 3-Phosphonooxypyruvate + L-Glutamate (R04173, EC 2.6.1.52). Catalysed by phosphoserine aminotransferase: serC (CVPH_0555).
3) O-Phospho-L-serine => L-Serine. O-Phospho-L-serine + H2O <=> L-Serine + Orthophosphate (R00582, EC 3.1.3.3). Catalysed by phosphoserine phosphatase: serB (CVPH_0170).

## Reaction sequence 2 (genes listed for only part of it)
1) D-Ribulose 5-phosphate + Formaldehyde => D-arabino-Hex-3-ulose 6-phosphate. Reaction R05338. No gene is listed for this step.
2) D-arabino-Hex-3-ulose 6-phosphate => D-Fructose 6-phosphate. Reaction R05339. No gene is listed for this step.
3) D-Fructose 6-phosphate => D-Fructose 1,6-bisphosphate. ATP + D-Fructose 6-phosphate <=> ADP + D-Fructose 1,6-bisphosphate (R00756, EC 2.7.1.11). Catalysed by ATP-dependent phosphofructokinase / diphosphate-dependent phosphofructokinase: pfkA (CVPH_1372).
4) D-Fructose 1,6-bisphosphate <=> D-Glyceraldehyde 3-phosphate. D-Fructose 1,6-bisphosphate <=> Glycerone phosphate + D-Glyceraldehyde 3-phosphate (R01068, EC 4.1.2.13). Catalysed by fructose-bisphosphate aldolase, class II: fbaA (CVPH_1402).

## Further reactions
- Glycine => L-Serine. 5,10-Methylenetetrahydrofolate + Glycine + H2O <=> Tetrahydrofolate + L-Serine (R00945, EC 2.1.2.1). Catalysed by glycine hydroxymethyltransferase: glyA (CVPH_0548).
- 2-Phospho-D-glycerate <=> Phosphoenolpyruvate. 2-Phospho-D-glycerate <=> Phosphoenolpyruvate + H2O (R00658, EC 4.2.1.11). Catalysed by enolase 1/2/3: eno (CVPH_0300).
- Acetate <=> Acetyl-CoA. ATP + Acetate + CoA <=> AMP + Diphosphate + Acetyl-CoA (R00235, EC 6.2.1.1). Catalysed by acetyl-CoA synthetase: acs (CVPH_0362).
- L-Serine => 5,10-Methylenetetrahydromethanopterin. L-Serine + 5,6,7,8-Tetrahydromethanopterin <=> 5,10-Methylenetetrahydromethanopterin + Glycine + H2O (R09099, EC 2.1.2.1). Catalysed by glycine hydroxymethyltransferase: glyA.
- 2-Phospho-D-glycerate <=> 3-Phospho-D-glycerate (R01518, EC 5.4.2.12). Catalysed by 2,3-bisphosphoglycerate-independent phosphoglycerate mutase: gpm (CVPH_1554).

The pathway described above: Methane metabolism - Abyssogena phaseoliformis symbiont
KEGG pathway aphf00680
Class: Metabolism > Energy metabolism

Methane is metabolized principally by methanotrophs and methanogens in the global carbon cycle. Methanotrophs consume methane as the only source of carbon, while methanogens produce methane as a metabolic byproduct. Methylotrophs, which are microorganisms that can obtain energy for growth by oxidizing one-carbon compounds, such as methanol and methane, are situated between methanotrophs and methanogens. Methanogens can obtain energy for growth by converting a limited number of substrates to methane under anaerobic conditions. Three types of methanogenic pathways are known: CO2 to methane, methanol to methane, and acetate to methane. Methanogens use 2-mercaptoethanesulfonate (CoM; coenzyme M) as the terminal methyl carrier in methanogenesis and have four enzymes for CoM biosynthesis. Coenzyme B-Coenzyme M heterodisulfide reductase (Hdr), requiring for the final reaction steps of methanogenic pathway, is divided into two types: cytoplasmic HdrABC in most methanogens and membrane-bound HdrED in Methanosarcina species. In methanotrophs and methyltrophs methane is oxidized to form formaldehyde, which is at the diverging point for further oxidation to CO2 for energy source and assimilation for biosynthesis. There are three pathways that convert formaldehyde to C2 or C3 compounds: serine pathway, ribulose monophosphate pathway, and xylulose monophosphate pathway. The first two pathways are found in prokaryotes and the third is found in yeast. As a special case of methylotrophs, various amines can be used as carbon sources in trimethylamine metabolism.

## Modules complete in this genome
- Serine biosynthesis, glycerate-3P => serine (M00020)
